Organism: Actinomadura bangladeshensis. Proteins placed by automatic annotation (unreviewed entries).

Member: glutathione gamma-glutamate hydrolase (EC 3.4.19.13); gamma-glutamyltransferase (EC 2.3.2.2). Genes: ggt (E1284_39610, A0A4R4N5R1)
  an S-substituted glutathione + H2O = an S-substituted L-cysteinylglycine + L-glutamate [RHEA:59468]
  an N-terminal (5-L-glutamyl)-[peptide] + an alpha-amino acid = 5-L-glutamyl amino acid + an N-terminal L-alpha-aminoacyl-[peptide] [RHEA:23904]
  glutathione + H2O = L-cysteinylglycine + L-glutamate [RHEA:28807]

Pathway: glutathione metabolism (sulfur metabolism) in Actinomadura bangladeshensis.
